N-glycan degradation in Fusarium napiforme

Class: Glycan metabolism. Proteins placed by automatic annotation (unreviewed entries).

Other members. Genes: FNAPI_8763 (A0A8H5N077)
